Organism: Talaromyces rugulosus. Proteins placed by automatic annotation (unreviewed entries).

Sub-pathway: acetyl-CoA from acetate
Step 1 of 2: acetate kinase (EC 2.7.2.1). Genes: TRUGW13939_03826 (A0A7H8QRV8)
  acetate + ATP = acetyl phosphate + ADP [RHEA:11352]

Pathway: acetyl-CoA biosynthesis (metabolic intermediate biosynthesis) in Talaromyces rugulosus.
